L-arginine degradation via ADI pathway in Microbispora bryophytorum

Class: Amino-acid degradation. Proteins placed by automatic annotation (unreviewed entries).

Sub-pathway: carbamoyl phosphate from L-arginine
Step 1 of 2: arginine deiminase (EC 3.5.3.6). Genes: arcA (GCM10011574_29620, A0A8H9GZ04)
  L-arginine + H2O = L-citrulline + NH4(+) [RHEA:19597]
